A KEGG organism pathway
Organism: Arthrobacter alpinus A3 (Prokaryotes > Bacteria > Actinomycetota > Arthrobacter)
The steps and any description are KEGG's general ones. This genome's genes are matched to them by orthology.

[Reactions]
  Cyclohexane-1-carboxylate => trans-4-Hydroxycyclohexanecarboxylate. Cyclohexane-1-carboxylate + 2 Reduced ferredoxin + Oxygen + 2 H+ <=> trans-4-Hydroxycyclohexanecarboxylate + 2 Oxidized ferredoxin + H2O (R13327, EC 1.14.15.40). Catalysed by 3-phenylpropionate/trans-cinnamate dioxygenase ferredoxin reductase component: MB46_11740.
  Catechol => 2-Hydroxymuconate semialdehyde. Catechol + Oxygen <=> 2-Hydroxymuconate semialdehyde (R00816, EC 1.13.11.2). Catalysed by catechol 2,3-dioxygenase: MB46_09595.
  2-Hydroxymuconate <=> gamma-Oxalocrotonate (R03966, EC 5.3.2.6). Catalysed by 4-oxalocrotonate tautomerase: MB46_04180.
  3-Oxoadipyl-CoA => Succinyl-CoA + Acetyl-CoA. Succinyl-CoA + Acetyl-CoA <=> CoA + 3-Oxoadipyl-CoA (R00829, EC 2.3.1.16). Catalysed by acetyl-CoA acyltransferase: MB46_16790, MB46_07845.
  2-Carboxy-2,5-dihydro-5-oxofuran-2-acetate <=> 2-Oxo-2,3-dihydrofuran-5-acetate. 2-Carboxy-2,5-dihydro-5-oxofuran-2-acetate <=> 2-Oxo-2,3-dihydrofuran-5-acetate + CO2 (R03470, EC 4.1.1.44). Catalysed by 4-carboxymuconolactone decarboxylase: MB46_06170.
  Parapyruvate => Pyruvate. Parapyruvate <=> 2 Pyruvate (R00008, EC 4.1.3.17). Catalysed by 4-hydroxy-4-methyl-2-oxoglutarate aldolase: MB46_06490.
  3-Hydroxypimeloyl-CoA => 3-Oxopimeloyl-CoA. 3-Hydroxypimeloyl-CoA + NAD+ <=> 3-Oxopimeloyl-CoA + NADH + H+ (R05305, EC 1.1.1.35). Catalysed by 3-hydroxyacyl-CoA dehydrogenase / enoyl-CoA hydratase / 3-hydroxybutyryl-CoA epimerase: MB46_11900.
  3-Oxopimeloyl-CoA => Glutaryl-CoA. 3-Oxopimeloyl-CoA + CoA <=> Glutaryl-CoA + Acetyl-CoA (R05586, EC 2.3.1.16). Catalysed by acetyl-CoA acyltransferase: MB46_16790, MB46_07845.
  Glutaryl-CoA => Crotonoyl-CoA. Glutaryl-CoA + Electron-transferring flavoprotein <=> Crotonoyl-CoA + Reduced electron-transferring flavoprotein + CO2 (R02488, EC 1.3.8.6). Catalysed by glutaryl-CoA dehydrogenase: MB46_00485, MB46_18410, MB46_03480.
  Crotonoyl-CoA => (S)-3-Hydroxybutanoyl-CoA. (S)-3-Hydroxybutanoyl-CoA <=> Crotonoyl-CoA + H2O (R03026, EC 4.2.1.17). Catalysed by 3-hydroxyacyl-CoA dehydrogenase / enoyl-CoA hydratase / 3-hydroxybutyryl-CoA epimerase: MB46_11900.
  (S)-3-Hydroxybutanoyl-CoA => Acetoacetyl-CoA. (S)-3-Hydroxybutanoyl-CoA + NADP+ <=> Acetoacetyl-CoA + NADPH + H+ (R01976, EC 1.1.1.157). Catalysed by 3-hydroxybutyryl-CoA dehydrogenase: MB46_01300, MB46_14465.
  Acetoacetyl-CoA => Acetyl-CoA. 2 Acetyl-CoA <=> CoA + Acetoacetyl-CoA (R00238, EC 2.3.1.16, 2.3.1.9). Catalysed by acetyl-CoA C-acetyltransferase: MB46_11905, MB46_05170, MB46_05315, MB46_13485; acetyl-CoA acyltransferase: MB46_16790, MB46_07845.
  3-Hydroxybenzoate => 2,5-Dihydroxybenzoate. 3-Hydroxybenzoate + Oxygen + NADH + H+ <=> 2,5-Dihydroxybenzoate + NAD+ + H2O (R02589, EC 1.14.13.24). Catalysed by 3-hydroxybenzoate 6-monooxygenase: MB46_06810.
  4-Carboxy-4-hydroxy-2-oxoadipate <=> Oxaloacetate + Pyruvate (R00350, EC 4.1.3.17). Catalysed by 4-hydroxy-4-methyl-2-oxoglutarate aldolase: MB46_06490.
  3-Sulfocatechol => 2-Hydroxymuconate. 3-Sulfocatechol + Oxygen + H2O <=> 2-Hydroxymuconate + Sulfite (R07795, EC 1.13.11.2). Catalysed by catechol 2,3-dioxygenase: MB46_09595.

Name of this pathway: Benzoate degradation - Arthrobacter alpinus A3
KEGG pathway arw00362
Class: Metabolism > Xenobiotics biodegradation and metabolism
